Coenzyme A biosynthesis in Chania multitudinisentens RB-25

Class: Cofactor biosynthesis. Proteins placed by automatic annotation (unreviewed entries).

Sub-pathway: CoA from (R)-pantothenate
Step 1 of 5: pantothenate kinase (EC 2.7.1.33). Genes: coaA (Z042_13450, W0LDQ2)
  (R)-pantothenate + ATP = (R)-4'-phosphopantothenate + ADP + H(+) [RHEA:16373]
Step 3 of 5: phosphopantothenoylcysteine decarboxylase (EC 4.1.1.36); phosphopantothenate--cysteine ligase (CTP) (EC 6.3.2.5). Genes: coaBC (Z042_11530, W0LCS3)
  N-[(R)-4-phosphopantothenoyl]-L-cysteine + H(+) = (R)-4'-phosphopantetheine + CO2 [RHEA:16793]
  (R)-4'-phosphopantothenate + L-cysteine + CTP = N-[(R)-4-phosphopantothenoyl]-L-cysteine + CMP + diphosphate + H(+) [RHEA:19397]
Step 4 of 5: pantetheine-phosphate adenylyltransferase (EC 2.7.7.3). Genes: coaD (Z042_11505, W0LCR7)
  (R)-4'-phosphopantetheine + ATP + H(+) = 3'-dephospho-CoA + diphosphate [RHEA:19801]
Step 5 of 5: dephospho-CoA kinase (EC 2.7.1.24). Genes: coaE (Z042_26450, A0A0D4ZYA6)
  3'-dephospho-CoA + ATP = ADP + CoA + H(+) [RHEA:18245]
